Organism: Allium sativum
Source: MapMan bin assignment (PLAZA 5.0)

Genes assigned to this bin (17):
Asa4G02121 Asa3G04076 Asa2G04625 Asa6G04978 Asa8G02286 Asa4G02113 Asa6G02189 Asa4G00943 Asa4G01088 Asa7G00384 Asa6G04976 Asa4G05652 Asa4G05650 Asa6G06447 Asa4G05644 Asa6G00441 Asa0G00699

MapMan bin: Solute transport > carrier-mediated transport > MFS superfamily > SP family > monosaccharide transporter (STP)
Identifier: 24.2.2.1.6
Parent bin: Solute transport > carrier-mediated transport > MFS superfamily > SP family
